Path2Models BMID000000142794: Isoquinoline alkaloid biosynthesis
Organism: butyrate-producing bacterium SS3/4
2 reactions and 2 genes.
The model assigns no subsystems; reactions are grouped by the KEGG pathway of their KEGG reaction, so a group may be only a fragment of its pathway. Arrows are two-way because the pipeline did not curate directions.

reaction | equation | compartment | EC | gene rule | PMID
L-tyrosine:2-oxoglutarate aminotransferase | 2-oxoglutarate + L-tyrosine zwitterion <=> 3-(4-hydroxyphenyl)pyruvate + L-glutamate | intracellular | 2.6.1.1, 2.6.1.5, 2.6.1.57, 2.6.1.9 | CK3_23090 or CK3_11460 | -
L-Tyrosine:oxygen oxidoreductase (deaminating) | H(+) + H2O + dioxygen + L-tyrosine zwitterion <=> H(+) + NH4(+) + 3-(4-hydroxyphenyl)pyruvate + hydrogen peroxide | intracellular | 1.4.3.2 | CK3_11460 or CK3_23090 | -